A KEGG organism pathway
Organism: Solidesulfovibrio magneticus (Prokaryotes > Bacteria > Thermodesulfobacteriota > Solidesulfovibrio)
Genes are placed on KEGG's reference pathway by orthology. The organism may not use every step.

[Reactions]
- L-Tyrosine <=> 3-(4-Hydroxyphenyl)pyruvate. L-Tyrosine + 2-Oxoglutarate <=> 3-(4-Hydroxyphenyl)pyruvate + L-Glutamate (R00734, EC 2.6.1.1, 2.6.1.9). Catalysed by aspartate aminotransferase: DMR_45930; histidinol-phosphate aminotransferase: DMR_19340, hisC (DMR_39240); aspartate aminotransferase: DMR_34740.
- Succinate semialdehyde => Succinate. Succinate semialdehyde + NAD+ + H2O <=> Succinate + NADH + H+ (R00713, EC 1.2.1.16). Catalysed by succinate-semialdehyde dehydrogenase / glutarate-semialdehyde dehydrogenase: gabD (DMR_17530).
- Succinate semialdehyde => Succinate. Succinate semialdehyde + NADP+ + H2O <=> Succinate + NADPH + H+ (R00714, EC 1.2.1.16, 1.2.1.79). Catalysed by succinate-semialdehyde dehydrogenase / glutarate-semialdehyde dehydrogenase: gabD.
- 3,4-Dihydroxyphenylethyleneglycol <=> 3,4-Dihydroxymandelaldehyde. 3,4-Dihydroxyphenylethyleneglycol + NAD+ <=> 3,4-Dihydroxymandelaldehyde + NADH + H+ (R04880, EC 1.1.1.1). Catalysed by alcohol dehydrogenase: DMR_02380; alcohol dehydrogenase: DMR_01890, DMR_16700.

Name of this pathway: Tyrosine metabolism - Solidesulfovibrio magneticus
KEGG pathway dma00350
Class: Metabolism > Amino acid metabolism
